Other glycan degradation - Thalassomonas actiniarum
KEGG pathway tact00511
Organism: Thalassomonas actiniarum (Prokaryotes > Bacteria > other Gammaproteobacteria > Thalassomonas)
Genes are placed on KEGG's reference pathway by orthology. The organism may not use every step.
Class: Metabolism > Glycan biosynthesis and metabolism

Genes:
* SG35_018960: carbohydate-binding domain-containing protein [K12373; EC 3.2.1.52]
